Lysine biosynthesis in Bacterioplanes sanyensis NV9

Genome GCF_002237535.1 (Gammaproteobacteria); 11 of 12 orthologous groups present.

- MetL1, Aspartate kinase (COG0527; EC 2.7.2.4): CHH28_RS02320 (WP_094058793.1, 481 aa), CHH28_RS08840 (WP_094059969.1, 410 aa)
- Asd, Aspartate-semialdehyde dehydrogenase (COG0136; EC 1.2.1.11): CHH28_RS15095 (WP_094061090.1, 374 aa)
- DapA, 4-hydroxy-tetrahydrodipicolinate synthase (COG0329; EC 4.3.3.7): CHH28_RS12635 (WP_094060646.1, 291 aa)
- DapB, 4-hydroxy-tetrahydrodipicolinate reductase (COG0289; EC 1.17.1.8): CHH28_RS00540 (WP_094058481.1, 267 aa)
- DapD, Tetrahydrodipicolinate N-succinyltransferase (COG2171; EC 2.3.1.117): CHH28_RS17945 (WP_094061611.1, 342 aa)
- AbgB, N-acetyldiaminopimelate deacetylase (COG1473; EC 3.5.1.47): CHH28_RS13040 (WP_094060722.1, 389 aa)
- DapF, Diaminopimelate epimerase (COG0253; EC 5.1.1.7): CHH28_RS05450 (WP_094059363.1, 277 aa)
- LysA, Diaminopimelate decarboxylase (COG0019; EC 4.1.1.20): CHH28_RS02855 (WP_094058882.1, 377 aa), CHH28_RS05455 (WP_094059364.1, 415 aa), CHH28_RS06995 (WP_094059628.1, 399 aa)
- ARO8, 2-aminoadipate aminotransferase (COG1167; EC 2.6.1.39): CHH28_RS17950 (WP_094061612.1, 487 aa)
- LysX, LysW-2-aminoadipate ligase (COG0189; EC 6.3.2.43): CHH28_RS05495 (WP_094059371.1, 316 aa), CHH28_RS11685 (WP_094060477.1, 331 aa)
- Saccharopine reductase, EC 1.5.1.10 (COG1748): CHH28_RS08205 (WP_094059850.1, 377 aa)
Not found in this genome: Lys2b (COG3320)
